Glyoxylate cycle in Pseudodesulfovibrio mercurii

Class: Carbohydrate metabolism. Proteins placed by automatic annotation (unreviewed entries).

Sub-pathway: (S)-malate from isocitrate
Step 2 of 2: malate synthase (EC 2.3.3.9). Genes: glcB (DND132_0161, F0JDL0)
  glyoxylate + acetyl-CoA + H2O = (S)-malate + CoA + H(+) [RHEA:18181]
